A KEGG organism pathway
Organism: Aliinostoc maniaoense TIOX60
Projected from a reference pathway through KEGG orthologs, so not all of it need apply to this organism.
Only part of this genome's gene assignments is listed here.

[Reactions]
Plastoquinone + H2O => Plastoquinol + Oxygen. 2 H2O + 2 Plastoquinone + 4 hn <=> Oxygen + 2 Plastoquinol (R09503, EC 1.10.3.9). Catalysed by photosystem II P680 reaction center D2 protein: psbD (ACPZ3T_01575), psbD (ACPZ3T_28350).
Reduced plastocyanin + Oxidized ferredoxin => Oxidized plastocyanin + Reduced ferredoxin. Reduced plastocyanin + Oxidized ferredoxin + hn <=> Oxidized plastocyanin + Reduced ferredoxin (R09542, EC 1.97.1.12). Catalysed by photosystem I P700 chlorophyll a apoprotein A2: psaB (ACPZ3T_24355), psaB (ACPZ3T_26835).

[Other genes on the map]
atpA (ACPZ3T_26090): F-type H+/Na+-transporting ATPase subunit alpha [K02111; EC 7.1.2.2, 7.2.2.1]
atpC (ACPZ3T_19730): F-type H+-transporting ATPase subunit epsilon [K02114]
petA (ACPZ3T_14440): apocytochrome f [K02634]
petD (ACPZ3T_13800): cytochrome b6-f complex subunit 4 [K02637]
petL (ACPZ3T_11300): cytochrome b6-f complex subunit 6 [K02642]
psaJ (ACPZ3T_04905): photosystem I subunit IX [K02697]
psbF (ACPZ3T_23800): photosystem II cytochrome b559 subunit beta [K02708]

The pathway described above: Photosynthesis - Aliinostoc maniaoense TIOX60
KEGG pathway amat00195
Class: Metabolism > Energy metabolism

[Modules complete in this genome]
F-type ATPase, prokaryotes and chloroplasts (M00157)
